One subsystem of EMBL GEMs Legionella norrlandica LEGN, a genome-scale metabolic model of Legionella norrlandica LEGN: 9 reactions and 9 genes.
The model file names no subsystems; reactions are grouped by the subsystem or pathway that their identifiers have in BiGG, VMH, KEGG or MetaCyc, so a group may be only a fragment of its pathway.

1. Aspartate-semialdehyde dehydrogenase, EC 1.2.1.11
   L-Aspartate 4-semialdehyde + NADP+ + Phosphate <=> 4-Phospho-L-aspartate + H+ + NADPH  (cytosol)
   Genes: WP_035888899.1

2. Aspartate kinase, EC 2.7.2.4
   L-Aspartate + ATP <=> 4-Phospho-L-aspartate + ADP  (cytosol)
   Genes: WP_035888588.1

3. L-allo-threonine dehydrogenase, EC 1.1.1.381
   L-Allo-threonine + NADP+ <=> L-2-Amino-3-oxobutanoate + H+ + NADPH  (cytosol)
   Genes: WP_035889843.1

4. Dihydrodipicolinate synthase
   L-Aspartate 4-semialdehyde + Pyruvate => 2,3-Dihydrodipicolinate + H+ + 2 H2O  (cytosol)
   Genes: WP_035888886.1

5. Dihydrodipicolinate reductase (NADPH), EC 1.3.1.26
   2,3-Dihydrodipicolinate + H+ + NADPH => NADP+ + 2,3,4,5-Tetrahydrodipicolinate  (cytosol)
   Genes: WP_035887168.1

6. Tetrahydrodipicolinate succinylase, EC 2.3.1.117
   H2O + Succinyl-CoA + 2,3,4,5-Tetrahydrodipicolinate => CoA + N-Succinyl-2-L-amino-6-oxoheptanedioate  (cytosol)
   Genes: WP_035887038.1

7. Succinyldiaminopimelate transaminase, EC 2.6.1.17
   2-Oxoglutarate + N-Succinyl-LL-2,6-diaminoheptanedioate <=> L-Glutamate + N-Succinyl-2-L-amino-6-oxoheptanedioate  (cytosol)

8. Succinyl-diaminopimelate desuccinylase, EC 3.5.1.18
   H2O + N-Succinyl-LL-2,6-diaminoheptanedioate => LL-2,6-Diaminoheptanedioate + Succinate  (cytosol)
   Genes: WP_035887036.1 or WP_035890363.1

9. Diaminopimelate epimerase, EC 5.1.1.7
   LL-2,6-Diaminoheptanedioate <=> Meso-2,6-Diaminoheptanedioate  (cytosol)
   Genes: WP_035890518.1

Genes: WP_035888899.1, WP_035888588.1, WP_035889843.1, WP_035890518.1, WP_035887168.1, WP_035888886.1, WP_035887036.1, WP_035890363.1, WP_035887038.1

Subsystem: Threonine and Lysine Metabolism